Thiamine diphosphate biosynthesis in Paenibacillus riograndensis

Class: Cofactor biosynthesis. Proteins placed by automatic annotation (unreviewed entries).

Sub-pathway: 4-methyl-5-(2-phosphoethyl)-thiazole from 5-(2-hydroxyethyl)-4-methylthiazole
Step 1 of 1: hydroxyethylthiazole kinase (EC 2.7.1.50). Genes: thiM (AMQ84_29250, A0A132TIB9)
  5-(2-hydroxyethyl)-4-methylthiazole + ATP = 4-methyl-5-(2-phosphooxyethyl)-thiazole + ADP + H(+) [RHEA:24212]

Sub-pathway: thiamine phosphate from 4-amino-2-methyl-5-diphosphomethylpyrimidine and 4-methyl-5-(2-phosphoethyl)-thiazole
Step 1 of 1: thiamine phosphate synthase (EC 2.5.1.3). Genes: thiE (AMQ84_29260, A0A132TIH4)
  2-[(2R,5Z)-2-carboxy-4-methylthiazol-5(2H)-ylidene]ethyl phosphate + 4-amino-2-methyl-5-(diphosphooxymethyl)pyrimidine + 2 H(+) = thiamine phosphate + CO2 + diphosphate [RHEA:47844]
  4-methyl-5-(2-phosphooxyethyl)-thiazole + 4-amino-2-methyl-5-(diphosphooxymethyl)pyrimidine + H(+) = thiamine phosphate + diphosphate [RHEA:22328]
  2-(2-carboxy-4-methylthiazol-5-yl)ethyl phosphate + 4-amino-2-methyl-5-(diphosphooxymethyl)pyrimidine + 2 H(+) = thiamine phosphate + CO2 + diphosphate [RHEA:47848]

Not placed at a step:
Member: tRNA uracil 4-sulfurtransferase (EC 2.8.1.4). Genes: thiI (AMQ84_17150, A0A132TWR0)
  [ThiI sulfur-carrier protein]-S-sulfanyl-L-cysteine + a uridine in tRNA + 2 reduced [2Fe-2S]-[ferredoxin] + ATP + H(+) = [ThiI sulfur-carrier protein]-L-cysteine + a 4-thiouridine in tRNA + 2 oxidized [2Fe-2S]-[ferredoxin] + AMP + diphosphate [RHEA:24176]
  [ThiS sulfur-carrier protein]-C-terminal Gly-Gly-AMP + S-sulfanyl-L-cysteinyl-[cysteine desulfurase] + AH2 = [ThiS sulfur-carrier protein]-C-terminal-Gly-aminoethanethioate + L-cysteinyl-[cysteine desulfurase] + A + AMP + 2 H(+) [RHEA:43340]
Member: phosphomethylpyrimidine synthase (EC 4.1.99.17). Genes: thiC (AMQ84_08495, A0A132U6A2)
  5-amino-1-(5-phospho-beta-D-ribosyl)imidazole + S-adenosyl-L-methionine = 4-amino-2-methyl-5-(phosphooxymethyl)pyrimidine + CO + 5'-deoxyadenosine + formate + L-methionine + 3 H(+) [RHEA:24840]
Member: thiazole synthase (EC 2.8.1.10). Genes: thiG (AMQ84_10465, A0A132U3K4)
  [ThiS sulfur-carrier protein]-C-terminal-Gly-aminoethanethioate + 2-iminoacetate + 1-deoxy-D-xylulose 5-phosphate = [ThiS sulfur-carrier protein]-C-terminal Gly-Gly + 2-[(2R,5Z)-2-carboxy-4-methylthiazol-5(2H)-ylidene]ethyl phosphate + 2 H2O + H(+) [RHEA:26297]
